# Multi-process regulation > TOR (Target Of Rapamycin) signalling > TORC complex

Organism: Daucus carota
Source: MapMan bin assignment (PLAZA 5.0)

Multi-process regulation > TOR (Target Of Rapamycin) signalling > TORC complex > phosphatidylinositol kinase component TOR (2):
DCAR_021938, DCAR_003604

Multi-process regulation > TOR (Target Of Rapamycin) signalling > TORC complex > regulatory component RAPTOR (2):
- DCAR_015351
- DCAR_023988

Multi-process regulation > TOR (Target Of Rapamycin) signalling > TORC complex > regulatory component LST8 (1):
DCAR_016999

Identifier: 27.10.1
Parent bin: Multi-process regulation > TOR (Target Of Rapamycin) signalling
Child terms with annotated genes: Multi-process regulation > TOR (Target Of Rapamycin) signalling > TORC complex > phosphatidylinositol kinase component TOR (2); Multi-process regulation > TOR (Target Of Rapamycin) signalling > TORC complex > regulatory component RAPTOR (2); Multi-process regulation > TOR (Target Of Rapamycin) signalling > TORC complex > regulatory component LST8 (1)
